Fatty acid biosynthesis in Sunxiuqinia elliptica

Class: Lipid metabolism. Proteins placed by automatic annotation (unreviewed entries).

Member: beta-ketoacyl-[acyl-carrier-protein] synthase III (EC 2.3.1.180). Genes: fabH (SAMN05216283_101189, A0A1I2AQ36)
  malonyl-[ACP] + acetyl-CoA + H(+) = 3-oxobutanoyl-[ACP] + CO2 + CoA [RHEA:12080]
Member: 3-oxoacyl-[acyl-carrier-protein] reductase (EC 1.1.1.100). Genes: SAMN05216283_103136 (A0A1I2GTH1)
  a (3R)-hydroxyacyl-[ACP] + NADP(+) = a 3-oxoacyl-[ACP] + NADPH + H(+) [RHEA:17397]
Member: beta-ketoacyl-[acyl-carrier-protein] synthase I (EC 2.3.1.41); beta-ketoacyl-[acyl-carrier-protein] synthase II (EC 2.3.1.179). Genes: SAMN05216283_111133 (A0A1I2KDT7), SAMN05216283_11212 (A0A1I2KH97)
  a fatty acyl-[ACP] + malonyl-[ACP] + H(+) = a 3-oxoacyl-[ACP] + holo-[ACP] + CO2 [RHEA:22836]
  (9Z)-hexadecenoyl-[ACP] + malonyl-[ACP] + H(+) = 3-oxo-(11Z)-octadecenoyl-[ACP] + holo-[ACP] + CO2 [RHEA:55040]
Other members. Genes: acpP (SAMN05216283_11211, A0A1I2KL38)
